Nitrogen metabolism - Acinetobacter zhairuonensis
KEGG pathway azu00910
Organism: Acinetobacter zhairuonensis (Prokaryotes > Bacteria > other Gammaproteobacteria > Acinetobacter)
Derived from the reference map by orthology, which does not show that the pathway is active here.
Only part of this genome's gene assignments is listed here.
Class: Metabolism > Energy metabolism

The biological process of the nitrogen cycle is a complex interplay among different microorganisms catalyzing different reactions, where nitrogen is found in various oxidation states ranging from +5 in nitrate to -3 in ammonia. The core nitrogen cycle involves four reduction pathways and two oxidation pathways. Nitrogen fixation is the process of reducing atmospheric molecular nitrogen to ammonia, a biologically useful reduced form incorporated into amino acids and other vital compounds. The ability of fixing atmospheric nitrogen by the nitrogenase enzyme complex is present in restricted prokaryotes (diazotrophs). The other reduction pathways are assimilatory nitrate reduction and dissimilatory nitrate reduction both for conversion to ammonia, and denitrification. Denitrification is a respiration in which nitrate or nitrite is reduced as a terminal electron acceptor under low oxygen or anoxic conditions, producing gaseous nitrogen compounds (N2, NO and N2O) to the atmosphere. The two oxidation pathways are nitrification and anaerobic ammonium oxidation (anammox). Nitrification is the oxidation of ammonia (NH3) with oxygen into nitrite followed by the oxidation of nitrite into nitrate. The first step is performed by ammonia-oxidizing microorganisms (e.g., Nitrosomonas and Nitrosococcus) and the second step by nitrite-oxidizing microorganisms (e.g., Nitrobacter). Anammox is a biochemical process of oxidizing ammonium (NH4+) into dinitrogen gas (N2) using nitrite as an electron acceptor. It occurs in the anammoxosome, a membrane bound compartment inside the cytoplasm, of anammox bacteria (e.g., Planctomycetes).

Reactions:
- Nitrite => Ammonia. Ammonia + 3 NAD+ + 2 H2O <=> Nitrite + 3 NADH + 3 H+ (R00787, EC 1.7.1.4). Catalysed by nitrite reductase [NAD(P)H] large subunit: nirD (ACJQW4_13880).
- Nitrite => Ammonia. Ammonia + 3 NADP+ + 2 H2O <=> Nitrite + 3 NADPH + 3 H+ (R00789, EC 1.7.1.4). Catalysed by nitrite reductase [NAD(P)H] large subunit: nirD.
- L-Glutamate <=> Ammonia. L-Glutamate + NADP+ + H2O <=> 2-Oxoglutarate + Ammonia + NADPH + H+ (R00248, EC 1.4.1.13, 1.4.1.4). Catalysed by glutamate dehydrogenase (NADP+): gdhA (ACJQW4_00610); glutamate synthase (NADPH) large chain: gltB (ACJQW4_06460).
- L-Glutamine => L-Glutamate. 2 L-Glutamate + NADP+ <=> L-Glutamine + 2-Oxoglutarate + NADPH + H+ (R00114, EC 1.4.1.13). Catalysed by glutamate synthase (NADPH) large chain: gltB.
